Clusters of the STRING functional association network
Organism: Nematostella vectensis
Each line gives the genes, then the name.

v1g38679, v1g89471, v1g242787, v1g106064, v1g114346, v1g247638, v1g148786 -> Mixed, incl. Transducer of regulated CREB activity, C-terminal, and cAMP-mediated signaling
v1g161733, v1g92609, v1g240796, v1g164599, v1g100066, v1g100412, v1g209715, v1g11161, v1g117981, v1g23326, v1g216516, v1g4998, v1g224897 -> Mixed, incl. Death effector domain, and Protein tyrosine/threonine phosphatase activity
v1g164599, v1g100066, v1g11161, v1g216516, v1g4998, v1g224897 -> Mixed, incl. Regulation of exit from mitosis, and RPEL repeat
v1g86312, v1g239601, v1g100266, v1g189126, v1g212746, v1g154018 -> Mixed, incl. Pseudophosphatase activity, and TMPIT-like protein
v1g88221, v1g95939, v1g163561, v1g236781, v1g102483, v1g166091, v1g242774, v1g207738, v1g21616, v1g116009, v1g245041, v1g124302, v1g215979, v1g247457, v1g175458, v1g143743, v1g19259, v1g223118, v1g148306, v1g154013 -> Mixed, incl. Protein kinase CK2 complex, and Photoreactive repair
v1g163561, v1g236781, v1g102483, v1g166091, v1g242774, v1g207738, v1g245041, v1g247457, v1g175458, v1g143743, v1g19259, v1g223118, v1g154013 -> Mixed, incl. Protein kinase CK2 complex, and Photoreactive repair
v1g166091, v1g207738, v1g245041, v1g247457, v1g19259, v1g154013 -> Protein kinase CK2 complex
v1g163561, v1g236781, v1g175458, v1g143743, v1g223118 -> Photoreactive repair, and Atypical dual specificity phosphatase, subfamily A
v1g88221, v1g95939, v1g21616, v1g116009, v1g124302, v1g215979, v1g148306 -> Mixed, incl. Protein phosphatase Slingshot-like, and Sema3A PAK dependent Axon repulsion
v1g70832, v1g240124, v1g95660, v1g164749, v1g106275, v1g222013, v1g147527, v1g5577, v1g157233, v1g9809 -> Mixed, incl. Elongation factor 4, and Cytoophidium
v1g157829, v1g177611, v1g178184, v1g82641, v1g84837, v1g238942, v1g159935, v1g63023, v1g160631, v1g160634, v1g87163, v1g239614, v1g38950, v1g240553, v1g60683, v1g4553, v1g93924, v1g163008, v1g240868, v1g94546, v1g236688, v1g25679, v1g98282, v1g184095, v1g184098, v1g184228, v1g100701, v1g102755, v1g103725, v1g206855, v1g207236, v1g106088, v1g109978, v1g210012, v1g188243, v1g210933, v1g169611, v1g211464, v1g116517, v1g189473, v1g27388, v1g55123, v1g245872, v1g18368, v1g246748, v1g247546, v1g231045, v1g8520, v1g222653, v1g148735, v1g223602, v1g223604, v1g8466, v1g224736, v1g156878, v1g49907, v1g9977, v1g237239 -> Mixed, incl. Myosin II complex, and Tropomyosin
v1g177611, v1g178184, v1g84837, v1g238942, v1g63023, v1g160631, v1g160634, v1g38950, v1g60683, v1g4553, v1g93924, v1g163008, v1g240868, v1g94546, v1g236688, v1g25679, v1g98282, v1g184095, v1g184098, v1g184228, v1g100701, v1g102755, v1g103725, v1g206855, v1g106088, v1g109978, v1g210012, v1g188243, v1g210933, v1g169611, v1g211464, v1g116517, v1g189473, v1g27388, v1g55123, v1g246748, v1g247546, v1g231045, v1g8520, v1g222653, v1g148735, v1g223602, v1g223604, v1g8466, v1g156878, v1g49907, v1g9977, v1g237239 -> Mixed, incl. Myosin II complex, and Tropomyosin
v1g177611, v1g84837, v1g238942, v1g63023, v1g160631, v1g160634, v1g38950, v1g60683, v1g4553, v1g93924, v1g163008, v1g240868, v1g94546, v1g236688, v1g98282, v1g184095, v1g184098, v1g184228, v1g102755, v1g103725, v1g206855, v1g106088, v1g109978, v1g210012, v1g188243, v1g210933, v1g169611, v1g211464, v1g116517, v1g189473, v1g27388, v1g55123, v1g246748, v1g247546, v1g231045, v1g8520, v1g222653, v1g223602, v1g223604, v1g8466, v1g156878, v1g49907, v1g237239 -> Myosin II complex, and Tropomyosin
v1g70832, v1g95660, v1g164749, v1g222013, v1g157233 -> OBG-type guanine nucleotide-binding (G) domain, and YebC-like
v1g177611, v1g84837, v1g63023, v1g160631, v1g160634, v1g38950, v1g60683, v1g4553, v1g93924, v1g163008, v1g240868, v1g94546, v1g236688, v1g184095, v1g184098, v1g184228, v1g102755, v1g206855, v1g106088, v1g109978, v1g210012, v1g188243, v1g210933, v1g169611, v1g211464, v1g116517, v1g189473, v1g27388, v1g55123, v1g246748, v1g231045, v1g8520, v1g222653, v1g223602, v1g223604, v1g156878, v1g49907, v1g237239 -> Myosin II complex, and Tropomyosin
v1g177611, v1g63023, v1g160631, v1g160634, v1g38950, v1g60683, v1g4553, v1g93924, v1g163008, v1g240868, v1g94546, v1g236688, v1g184095, v1g184228, v1g106088, v1g109978, v1g210012, v1g211464, v1g116517, v1g189473, v1g27388, v1g55123, v1g246748, v1g231045, v1g222653, v1g223602, v1g223604, v1g156878 -> Myosin II complex, and Glyoxalase III activity
v1g177611, v1g160631, v1g160634, v1g38950, v1g60683, v1g4553, v1g93924, v1g163008, v1g240868, v1g94546, v1g236688, v1g184228, v1g106088, v1g210012, v1g211464, v1g116517, v1g189473, v1g27388, v1g55123, v1g231045, v1g222653, v1g156878 -> Myosin II complex, and Glyoxalase III activity
v1g177611, v1g160631, v1g38950, v1g60683, v1g4553, v1g93924, v1g163008, v1g240868, v1g94546, v1g236688, v1g184228, v1g189473, v1g55123, v1g222653, v1g156878 -> Myosin II complex
v1g160631, v1g60683, v1g4553, v1g93924, v1g163008, v1g236688, v1g184228, v1g189473, v1g55123, v1g222653 -> Myosin II complex
v1g60683, v1g4553, v1g93924, v1g163008, v1g236688 -> Myosin filament, and Myosin heavy chain binding
v1g210012, v1g211464, v1g116517, v1g27388, v1g231045 -> Glyoxalase III activity, and Domain of unknown function DUF4470
v1g188243, v1g210933, v1g8520, v1g49907, v1g237239 -> Actin, conserved site, and Myosin head (motor domain)
v1g157829, v1g82641, v1g159935, v1g87163, v1g239614, v1g240553, v1g207236, v1g245872, v1g18368, v1g224736 -> Alpha-catenin/vinculin-like superfamily, and Filamin family
v1g82641, v1g159935, v1g239614, v1g240553, v1g245872 -> Alpha-catenin/vinculin-like superfamily, and Filamin family
v1g197268, v1g203298, v1g212323, v1g120663, v1g224104, v1g9097 -> Filamentous actin, and Filamin family
v1g161196, v1g239764, v1g203296, v1g96324, v1g34056, v1g244220, v1g127721, v1g134949, v1g138217, v1g220290, v1g195118, v1g195888, v1g224240 -> Smooth muscle protein/calponin, and Calcium/phospholipid-binding
v1g239764, v1g96324, v1g138217, v1g220290, v1g224240 -> Smooth muscle protein/calponin, and Calcium/phospholipid-binding
v1g79552, v1g178268, v1g197880, v1g83526, v1g74684, v1g159419, v1g198364, v1g239788, v1g236522, v1g89577, v1g74546, v1g161862, v1g91090, v1g228777, v1g93841, v1g162983, v1g94409, v1g94804, v1g98111, v1g204434, v1g100834, v1g100779, v1g101218, v1g102533, v1g103200, v1g207033, v1g106290, v1g186732, v1g209417, v1g187943, v1g188037, v1g188289, v1g212142, v1g212306, v1g212307, v1g118813, v1g245588, v1g120257, v1g230438, v1g191018, v1g171810, v1g191111, v1g127372, v1g129106, v1g216465, v1g247005, v1g247953, v1g137650, v1g220432, v1g221744, v1g9181, v1g144563, v1g222068, v1g223299, v1g223470, v1g49320, v1g153185, v1g154079 -> Mixed, incl. EF-hand, calcium binding motif, and Calmodulin-dependent protein kinase activity
v1g79552, v1g178268, v1g197880, v1g83526, v1g74684, v1g198364, v1g239788, v1g236522, v1g89577, v1g161862, v1g91090, v1g228777, v1g93841, v1g94804, v1g204434, v1g100834, v1g100779, v1g101218, v1g102533, v1g106290, v1g209417, v1g187943, v1g188037, v1g188289, v1g212142, v1g212306, v1g212307, v1g118813, v1g120257, v1g230438, v1g191018, v1g171810, v1g191111, v1g216465, v1g247005, v1g220432, v1g9181, v1g222068, v1g223470, v1g49320, v1g153185 -> Mixed, incl. Phosphatidylinositol signaling system, and Calmodulin-dependent protein kinase activity
v1g79552, v1g178268, v1g197880, v1g83526, v1g74684, v1g198364, v1g239788, v1g236522, v1g89577, v1g91090, v1g94804, v1g204434, v1g100834, v1g101218, v1g102533, v1g106290, v1g209417, v1g188289, v1g212142, v1g212306, v1g212307, v1g118813, v1g120257, v1g230438, v1g191018, v1g171810, v1g191111, v1g216465, v1g247005, v1g220432, v1g9181, v1g222068, v1g223470, v1g49320, v1g153185 -> Mixed, incl. Phosphatidylinositol signaling system, and Calmodulin-dependent protein kinase activity
v1g79552, v1g178268, v1g197880, v1g83526, v1g74684, v1g198364, v1g236522, v1g89577, v1g91090, v1g94804, v1g204434, v1g102533, v1g209417, v1g212142, v1g212306, v1g212307, v1g120257, v1g171810, v1g191111, v1g9181, v1g223470 -> Mixed, incl. Prenylation, and Phosphatidylinositol signaling system
v1g79552, v1g197880, v1g83526, v1g74684, v1g236522, v1g89577, v1g94804, v1g204434, v1g209417, v1g212142, v1g120257, v1g171810, v1g191111, v1g9181, v1g223470 -> Mixed, incl. Prenylation, and Calmodulin-dependent protein kinase activity
v1g197880, v1g236522, v1g89577, v1g94804, v1g212142, v1g191111 -> Mixed, incl. Prenylation, and Glycogen biosynthetic process
v1g79552, v1g83526, v1g74684, v1g204434, v1g120257, v1g171810 -> Post NMDA receptor activation events, and Phosphatidylinositol signaling system
v1g178268, v1g198364, v1g91090, v1g102533, v1g212306, v1g212307 -> Mixed, incl. Calcineurin B protein, and Olfactory receptor
v1g239788, v1g101218, v1g106290, v1g188289, v1g118813, v1g230438, v1g216465, v1g247005, v1g220432, v1g153185 -> Mixed, incl. Calmodulin-dependent protein kinase activity, and PAC motif
v1g239788, v1g118813, v1g247005, v1g220432, v1g153185 -> Mixed, incl. Domain of unknown function (DUF4440), and PAC motif
v1g161862, v1g228777, v1g93841, v1g187943, v1g188037 -> Proteinase inhibitor I25A, stefin, and Phosphatidylinositol signaling system
v1g159419, v1g74546, v1g162983, v1g94409, v1g98111, v1g103200, v1g207033, v1g186732, v1g245588, v1g127372, v1g129106, v1g247953, v1g137650, v1g221744, v1g144563, v1g154079 -> Mixed, incl. FKBP-type peptidyl-prolyl cis-trans isomerase, and Calcineurin complex
v1g159419, v1g74546, v1g162983, v1g94409, v1g103200, v1g207033, v1g245588, v1g129106, v1g137650, v1g144563, v1g154079 -> Mixed, incl. FKBP-type peptidyl-prolyl cis-trans isomerase, and Calcineurin complex
